Bacterial invasion of epithelial cells - Pectinophora gossypiella (pink bollworm)
KEGG pathway pgw05100
Organism: Pectinophora gossypiella (pink bollworm) (Eukaryotes > Animals > Insects > Lepidoptera)
Genes are placed on KEGG's reference pathway by orthology. The organism may not use every step.
Class: Human Diseases > Infectious disease: bacterial

Many pathogenic bacteria can invade phagocytic and non-phagocytic cells and colonize them intracellularly, then become disseminated to other cells. Invasive bacteria induce their own uptake by non-phagocytic host cells (e.g. epithelial cells) using two mechanisms referred to as zipper model and trigger model. Listeria, Staphylococcus, Streptococcus, and Yersinia are examples of bacteria that enter using the zipper model. These bacteria express proteins on their surfaces that interact with cellular receptors, initiating signalling cascades that result in close apposition of the cellular membrane around the entering bacteria. Shigella and Salmonella are the examples of bacteria entering cells using the trigger model. These bacteria use type III secretion systems to inject protein effectors that interact with the actin cytoskeleton.

[Interactions and regulation (reference wiring, genes placed by orthology)]
  arm is linked to alpha-Cat (relation type not given).
  Src64B activates Cortactin and Fak.
  Cortactin activates shi.
  mys activates Ilk.
  Ilk phosphorylates Pax.
  Pax activates A2 group (A2, A1, 126368943 [ACTB_G1], 126368944 [ACTB_G1]).
  Pi3K21B/Pi3K92E activates Cdc42.
  Cdc42 activates 126382178 [WASL].
  126382178 [WASL] activates Arp2 group (Arp2, Arp3, Arpc5, Arpc4, Arpc3A, Arpc1, Arpc2).
  Arp2 group activates A2 group.
  Crk activates mbc.
  mbc activates Mtl/RhoL/126368789 [RAC1].
  Ced-12 activates mbc.
  Rho1 activates A2 group.
  Vinc activates A2 group.

[Genes]
  arm (126367465): armadillo segment polarity protein isoform X1 [K02105]
  alpha-Cat (126379388): catenin alpha isoform X1 [K05691]
  Pi3K21B (126368434): phosphatidylinositol 3-kinase regulatory subunit gamma isoform X1 [K02649]
  Pi3K92E (126367300): phosphatidylinositol 4,5-bisphosphate 3-kinase catalytic subunit delta isoform [K00922; EC 2.7.1.153]
  Crk (126377900): adapter molecule Crk [K04438]
  mbc (126376985): dedicator of cytokinesis protein 1 isoform X1 [K13708]
  Cdc42 (126380534): cdc42 homolog [K04393]
  126368789: ras-related C3 botulinum toxin substrate 1 [K04392]
  Mtl (126370135): ras-related C3 botulinum toxin substrate 1 [K04392]
  RhoL (126381966): ras-like GTP-binding protein RhoL [K04392]
  126382178: neural Wiskott-Aldrich syndrome protein-like [K23612]
  Arp2 (126378135): actin-related protein 2 isoform X1 [K17260]
  Arp3 (126374261): actin-related protein 3 [K18584]
  Arpc1 (126372776): actin-related protein 2/3 complex subunit 1A-B [K05757]
  Arpc2 (126373749): probable actin-related protein 2/3 complex subunit 2 [K05758]
  Arpc3A (126376160): actin-related protein 2/3 complex subunit 3 [K05756]
  Arpc4 (126376317): actin-related protein 2/3 complex subunit 4 [K05755]
  Arpc5 (126366846): actin-related protein 2/3 complex subunit 5-B [K05754]
  126368943: actin-5C [K05692]
  126368944: actin, cytoplasmic A3a [K05692]
  A2 (126371944): actin, muscle-type A2 [K05692]
  A1 (126377575): actin, muscle [K05692]
  Septin1 (126376024): septin-1 [K16942]
  Septin2 (126375687): septin-2 [K16939]
  Cbl (126378040): E3 ubiquitin-protein ligase CBL [K04707; EC 2.3.2.27]
  Shc (126373194): SHC-transforming protein 1 [K06279]
  shi (126381970): dynamin isoform X1 [K01528; EC 3.6.5.5]
  Chc (126376188): clathrin heavy chain isoform X1 [K04646]
  126374141: caveolin-3-like [K12959]
  Cortactin (126380193): src substrate cortactin isoform X1 [K06106]
  Src64B (126372755): tyrosine-protein kinase Src64B isoform X1 [K05704; EC 2.7.10.2]
  Fak (126376465): focal adhesion kinase 1 isoform X1 [K05725; EC 2.7.10.2]
  Pax (126367322): paxillin isoform X1 [K05760]
  mys (126367702): integrin beta-PS [K05719]
  Ilk (126372761): integrin-linked protein kinase [K06272; EC 2.7.11.1]
  PolZ2 (126378935): mitotic spindle assembly checkpoint protein MAD2B [K13728]
  Ced-12 (126368382): engulfment and cell motility protein 1 [K12366]
  Rho1 (126374225): ras-like GTP-binding protein Rho1 isoform X1 [K04513]
  Vinc (126377950): vinculin [K05700]
